Organism: Jiangella alkaliphila. Proteins placed by automatic annotation (unreviewed entries).

Sub-pathway: UDP from UMP (UMPK route)
Step 1 of 1: UMP kinase (EC 2.7.4.22). Genes: pyrH (SAMN04488563_5209, A0A1H2L5Z1)
  UMP + ATP = UDP + ADP [RHEA:24400]

Sub-pathway: CTP from UDP
Step 2 of 2: CTP synthase (glutamine hydrolyzing) (EC 6.3.4.2). Genes: pyrG (SAMN04488563_3736, A0A1H2KEE2)
  UTP + L-glutamine + ATP + H2O = CTP + L-glutamate + ADP + phosphate + 2 H(+) [RHEA:26426]
  L-glutamine + H2O = L-glutamate + NH4(+) [RHEA:15889]
  UTP + NH4(+) + ATP = CTP + ADP + phosphate + 2 H(+) [RHEA:16597]

Pathway: CTP biosynthesis via de novo pathway (pyrimidine metabolism) in Jiangella alkaliphila.
